A KEGG organism pathway
Organism: Microbacterium paraoxydans (Prokaryotes > Bacteria > Actinomycetota > Microbacterium)
The steps and any description are KEGG's general ones. This genome's genes are matched to them by orthology.

Genes:
IZR02_04440: beta-N-acetylhexosaminidase [K12373; EC 3.2.1.52]
IZR02_15495: alpha-mannosidase [K01191; EC 3.2.1.24]
IZR02_07165: alpha-L-fucosidase [K01206; EC 3.2.1.51]
IZR02_07200: alpha-L-fucosidase [K01206; EC 3.2.1.51]

The pathway described above: Other glycan degradation - Microbacterium paraoxydans
KEGG pathway mpao00511
Class: Metabolism > Glycan biosynthesis and metabolism
